AMP biosynthesis via salvage pathway in Candidatus Pantoea deserta

Class: Purine metabolism. Proteins placed by automatic annotation (unreviewed entries).

Sub-pathway: AMP from ADP
Step 1 of 1: adenylate kinase (EC 2.7.4.3). Genes: adk (BBB56_03775, A0A3N4PB72)
  AMP + ATP = 2 ADP [RHEA:12973]

Sub-pathway: AMP from adenine
Step 1 of 1: adenine phosphoribosyltransferase (EC 2.4.2.7). Genes: apt (BBB56_03740, A0A3N4P4N1)
  AMP + diphosphate = 5-phospho-alpha-D-ribose 1-diphosphate + adenine [RHEA:16609]
